DTDP-L-rhamnose biosynthesis in Flavobacterium hydrocarbonoxydans

Class: Carbohydrate biosynthesis. Proteins placed by automatic annotation (unreviewed entries).

Member: dTDP-4-dehydrorhamnose 3,5-epimerase (EC 5.1.3.13). Genes: rfbC (GON26_08980, A0A6I4NJ21)
  dTDP-4-dehydro-6-deoxy-alpha-D-glucose = dTDP-4-dehydro-beta-L-rhamnose [RHEA:16969]
Member: dTDP-4-dehydrorhamnose reductase (EC 1.1.1.133). Genes: rfbD (GON26_08985, A0A6I4NTQ9)
  dTDP-beta-L-rhamnose + NADP(+) = dTDP-4-dehydro-beta-L-rhamnose + NADPH + H(+) [RHEA:21796]
